UMP biosynthesis via de novo pathway in Candidatus Sulfurimonas baltica

Class: Pyrimidine metabolism. Proteins placed by automatic annotation (unreviewed entries).

Sub-pathway: (S)-dihydroorotate from bicarbonate
Step 1 of 3: carbamoyl-phosphate synthase (glutamine-hydrolyzing) (EC 6.3.5.5); glutaminase (EC 3.5.1.2). Genes: carA (HUE88_12705, A0A7S7LUW5)
  hydrogencarbonate + L-glutamine + 2 ATP + H2O = carbamoyl phosphate + L-glutamate + 2 ADP + phosphate + 2 H(+) [RHEA:18633]
  L-glutamine + H2O = L-glutamate + NH4(+) [RHEA:15889]
Step 1 of 3: carbamoyl-phosphate synthase (glutamine-hydrolyzing) (EC 6.3.5.5); carbamoyl-phosphate synthase (ammonia) (EC 6.3.4.16). Genes: carB (HUE88_03210, A0A7S7LWF0)
  hydrogencarbonate + L-glutamine + 2 ATP + H2O = carbamoyl phosphate + L-glutamate + 2 ADP + phosphate + 2 H(+) [RHEA:18633]
  hydrogencarbonate + NH4(+) + 2 ATP = carbamoyl phosphate + 2 ADP + phosphate + 2 H(+) [RHEA:18029]
Step 2 of 3: aspartate carbamoyltransferase (EC 2.1.3.2). Genes: pyrB (HUE88_10680, A0A7S7RMP5)
  carbamoyl phosphate + L-aspartate = N-carbamoyl-L-aspartate + phosphate + H(+) [RHEA:20013]
Step 3 of 3: dihydroorotase (EC 3.5.2.3). Genes: pyrC (HUE88_09450, A0A7S7RM96)
  (S)-dihydroorotate + H2O = N-carbamoyl-L-aspartate + H(+) [RHEA:24296]

Sub-pathway: orotate from (S)-dihydroorotate (quinone route)
Step 1 of 1: dihydroorotate dehydrogenase (quinone) (EC 1.3.5.2). Genes: HUE88_04575 (A0A7S7RNW4)
  (S)-dihydroorotate + a quinone = orotate + a quinol [RHEA:30187]

Sub-pathway: UMP from orotate
Step 1 of 2: orotate phosphoribosyltransferase (EC 2.4.2.10). Genes: pyrE (HUE88_13550, A0A7S7LV86)
  orotidine 5'-phosphate + diphosphate = orotate + 5-phospho-alpha-D-ribose 1-diphosphate [RHEA:10380]
Step 2 of 2: orotidine-5'-phosphate decarboxylase (EC 4.1.1.23). Genes: pyrF (HUE88_03300, A0A7S7LWG3)
  orotidine 5'-phosphate + H(+) = UMP + CO2 [RHEA:11596]
